Organism: Zea mays
Source: CornCyc table of 20230103 (computationally predicted pathway/genome database)

Reaction steps:
1. L-tryptophan + H+ => tryptamine + CO2 (EC 4.1.1.28, 4.1.1.105)
   enzyme: L-tryptophan decarboxylase, encoded by Zm00001eb166090, Zm00001eb173020, Zm00001eb416700
2. tryptamine + H2O + dioxygen => ammonium + (indol-3-yl)acetaldehyde + hydrogen peroxide (EC 1.4.3.4)
   no enzyme is linked to this step in the database
3. (indol-3-yl)acetaldehyde + dioxygen + H2O => H+ + (indol-3-yl)acetate + hydrogen peroxide (EC 1.2.3.7)
   enzyme: (indol-3-yl)acetaldehyde:oxygen oxidoreductase, encoded by Zm00001d034385, Zm00001eb060250, Zm00001eb060260, Zm00001eb205740, Zm00001eb213190, Zm00001eb300740, Zm00001eb305060, Zm00001eb363640, Zm00001eb396770, Zm00001eb396790, Zm00001eb433590, Zm00001eb433600

Genes (15): Zm00001eb166090, Zm00001eb173020, Zm00001eb416700, Zm00001d034385, AO1, Zm00001eb060260, Zm00001eb205740, AO2, Zm00001eb300740, Zm00001eb305060, Zm00001eb363640, Zm00001eb396770, Zm00001eb396790, Zm00001eb433590, Zm00001eb433600

The pathway described above is: L-tryptophan degradation VI (via tryptamine)

Identifier: PWY-3181
Pathway class: Alkaloid Biosynthesis; Nitrogen-Containing Secondary Compound Biosynthesis; L-tryptophan Degradation
Linked pathways: tryptamine -> tryptamine + secologanin <=> 3-α(S)-strictosidine + H2O
Evidence in the reference record: experimental
References: PMID 4036551

Summary (from the reference record of this pathway):
Tryptamine is an important molecule in eukaryotes. In mammals, tryptamine is an endogenous neuroactive metabolite of tryptophan, with behavioral, physiological and pharmacological effects [PMID 8098507]. In plants, tryptamine is a merging point of primary and secondary metabolism. Tryptamine, which is derived from tryptophan by the action of tryptophan decarboxylase, provides the indole unit of monoterpenoid-indole and derived alkaloids, many of which are psychoactive [PMID 8868227, 9490777]. Tryptophan decarboxylase has been cloned from Catharanthus roseus, and overexpressed in Nicotiana tabacum; it resulted in high tryptamine levels, and resistance to whitefly [PMID 12228625]. The pathway is widely spread in plants and fungi [PMID 8868227], but little information is available about tryptamine in bacterial metabolism. Mitoma and Udenfriend [PMID 14423022] have demonstrated that strains of Streptococcus faecalis possess tryptophan decarboxylase activity, transforming tryptophan to tryptamine. However, since their enzyme preparation also had tyrosine and phenylalanine decarboxylase activity, and taking into account the very high Km that enzyme had for tryptophan (13 mM), they were not sure whether tryptophan decarboxylation in that organism was a result of a distinct enzyme or an activity of aromatic L-amino acid decarboxylase (EC 4.1.1.28). Perley and Stowe [PMID 4960870] demonstrated production of tryptamine from tryptophan by Bacillus cereus strain KVT. The enzyme required pyridoxal phosphate as a cofactor, and had an optimum pH of 8.0. Buki et al [PMID 4036551] isolated and partially purified a tryptophan decarboxylase from another Bacillus strain. Nakazawa et al detected an aromatic L-amino acid decarboxylase in several bacterial species, which was highly active against tryptophan, forming tryptamine [PMID 4441405]. The highest activity was detected in several Micrococcus species. The carboxylase was produced constitutively, but was repressed by high concentrations of tryptamine. It has been suggested that the soil bacterium Azospirillum brasilense, which lives in association with the roots of grasses and cereals, possesses a pathway for the production of IAA from tryptophan via tryptamine [PMID 11129057]. The organism was able to convert tryptamine, which was added to the growth medium, to IAA, but no enzyme has been identified.
